Organism: Klebsiella pneumoniae subsp. pneumoniae HS11286. Proteins placed by automatic annotation (unreviewed entries).

Sub-pathway: CO(2) and NH(3) from urea (urease route)
Step 1 of 1: urease (EC 3.5.1.5). Genes: ureB (KPHS_45970, A0A0H3GTG6), ureC (KPHS_45980, A0A0H3GYM3), ureA (KPHS_45960, A0A0H3H386)
  urea + 2 H2O + H(+) = hydrogencarbonate + 2 NH4(+) [RHEA:20557]

Pathway: urea degradation (nitrogen metabolism) in Klebsiella pneumoniae subsp. pneumoniae HS11286.
